UDP-alpha-D-xylose biosynthesis in Muricoccus nepalensis

Class: Nucleotide-sugar biosynthesis. Proteins placed by automatic annotation (unreviewed entries).

Other members. Genes: EAH89_26980 (A0A502F4J3)
